Pathway: Cytoskeleton in muscle cells - Anneissia japonica (feather star)
KEGG pathway ajc04820
Organism: Anneissia japonica (feather star) (Eukaryotes > Animals > other Deuterostomes > Echinoderms)
Genes are placed on KEGG's reference pathway by orthology. The organism may not use every step.
Class: Cellular Processes > Cell motility

Genes
- 117107456: collagen alpha-1(XI) chain-like [K19721]
- 117104336: thrombospondin-1-like [K16857]
- 117110797: cartilage oligomeric matrix protein-like isoform X1 [K04659]
- 117110796: fibrillin-2-like [K23342]
- 117109298: collagen alpha-2(IV) chain-like [K06237]
- 117109317: collagen alpha-1(I) chain-like [K06237]
- 117101461: integrin beta-1-like [K05719]
- 117125344: integrin beta-1-like [K05719]
- 117110726: talin-1-like isoform X1 [K06271]
- 117121627: actin-85C-like isoform X1 [K05692]
- 117122384: actin-2-like [K05692]
- 117106763: actin, cytoplasmic [K05692]
- 117107070: actin-like [K05692]
- 117110180: actin-2-like [K05692]
- 117104715: epsilon-sarcoglycan-like isoform X1 [K27061]
- 117112135: zeta-sarcoglycan-like [K12563]
- 117123299: dystrophin-like isoform X1 [K10366]
- 117116638: beta-1-syntrophin-like [K24064]
- 117101018: sodium/potassium-transporting ATPase subunit alpha-3-like isoform X1 [K01539; EC 7.2.2.13]
- 117115233: spectrin alpha chain, non-erythrocytic 1-like isoform X1 [K06114]
- 117120904: spectrin beta chain, non-erythrocytic 1-like [K06115]
- 117120204: cysteine and glycine-rich protein 1-like [K09377]
- 117110644: muscle LIM protein Mlp84B-like [K09377]
- 117118476: myosin heavy chain, striated muscle-like isoform X1 [K24220]
- 117120580: myosin-10-like isoform X1 [K10352]
- 117103521: myosin light chain 3, skeletal muscle isoform-like [K05738]
- 117099832: myosin regulatory light polypeptide 9-like [K12755]
- 117110013: tropomyosin-like isoform X1 [K10373]
- 117112524: triple functional domain protein-like [K12567; EC 2.7.11.1]
- 117102544: F-actin-capping protein subunit alpha-1-like [K10364]
- 117109430: F-actin-capping protein subunit beta-like [K10365]
- 117103513: tropomodulin-3-like isoform X1 [K10370]
- 117106240: formin-like protein 2 isoform X1 [K23957]
- 117123829: disheveled-associated activator of morphogenesis 1-A-like isoform X1 [K04512]
- 117125196: protein diaphanous homolog 2-like [K05741]
- 117101820: alpha-enolase-like isoform X1 [K01689; EC 4.2.1.11]
- 117121821: ankyrin-2-like isoform X1 [K09255]
- 117118292: AMP deaminase 2-like isoform X1 [K01490; EC 3.5.4.6]
- 117106656: delta(14)-sterol reductase TM7SF2-like [K19532; EC 1.3.1.70]
- 117115561: lamin-B1-like [K12641]
